# RNA polymerase - Pseudomonas zeae
KEGG pathway pze03020
Organism: Pseudomonas zeae (Prokaryotes > Bacteria > other Gammaproteobacteria > Pseudomonas)
Derived from the reference map by orthology, which does not show that the pathway is active here.
Class: Genetic Information Processing > Transcription

Genes
  rpoB (HU754_027155): DNA-directed RNA polymerase subunit beta [K03043; EC 2.7.7.6]
  rpoC (HU754_027150): DNA-directed RNA polymerase subunit beta' [K03046; EC 2.7.7.6]
  rpoA (HU754_026995): DNA-directed RNA polymerase subunit alpha [K03040; EC 2.7.7.6]
  rpoZ (HU754_000190): DNA-directed RNA polymerase subunit omega [K03060; EC 2.7.7.6]
